Organism: Carica papaya
Source: MapMan bin assignment (PLAZA 5.0)

Genes assigned to this bin (1):
- Cpa.g.c31444.1

MapMan bin: Protein translocation > nucleus > nucleocytoplasmic transport > nuclear pore complex (NPC) > nuclear basket > nucleoporin (NUP50)
Identifier: 23.5.1.1.5.1
Parent bin: Protein translocation > nucleus > nucleocytoplasmic transport > nuclear pore complex (NPC) > nuclear basket
